# Pyrimidine Deoxyribonucleosides Degradation (SMP0501505)

Organism: Tannerella forsythia
Category: Metabolite Pathway / Metabolic
Propagated by homology from SMP0002075

## Description
The degradation of deoxycytidine starts with deoxycytidine being introduced into the cytosol through either a nupG or nupC symporter. Once inside, it can can be degrade through water,a hydrogen ion and a deoxycytidien deaminsa resultin in the release of a ammonium and a a deoxyuridine. The deoxyuridine is then degraded through a uracil phosphorylase resulting in the release of a deoxyribose 1-phosphate and a uracil. The degradation of thymidine starts with thymidine being introduced into the cytosol through either a nupG or nupC symporter. Thymidine is then degrades through a phosphorylase resulting in the release of a thymine and a deoxyribose 1-phosphate.

## Reactions among these elements
1. Deoxycytidine + Water + Hydrogen Ion => Ammonium + Deoxyuridine; catalyst: cytidine deaminase

## Proteins
Nucleoside permease nupG; Membrane protein; Cytidine deaminase

## Genes in the diagram
EII41_01010, nupG, CLI86_11090, cdd

## Compounds and other labels in the diagram
Ammonium; Deoxycytidine; Deoxyribose 1-phosphate; Deoxyuridine; Hydrogen Ion; Phosphate; Protein; Thymidine; Thymine; Uracil; Water